Neomycin Biosynthesis (PW123917)

Organism: Streptomyces rubrolavendulae
Category: Metabolic

Reactions among these elements:
1. Glucose 6-phosphate <=> 2-Deoxy-scyllo-inosose + Phosphate; enzyme: 2-deoxy-scyllo-inosose synthase
2. 2-Deoxy-scyllo-inosose + L-Glutamine <=> 2-Deoxy-scyllo-inosamine + 2-Keto-glutaramic acid; enzyme:  L-glutamine:2-deoxy-scyllo-inosose aminotransferase
3. 2-Deoxy-scyllo-inosamine + NAD <=> 3-Amino-2,3-dideoxy-scyllo-inosose + NADH + Hydrogen Ion; enzyme: 2-deoxy-scyllo-inosamine dehydrogenase
4. 3-Amino-2,3-dideoxy-scyllo-inosose + L-Glutamine <=> 2-Deoxystreptamine + 2-Oxoglutaramate; enzyme: L-glutamine:2-deoxy-scyllo-inosose aminotransferase
5. Uridine diphosphate glucose + 2-Deoxystreptamine <=> Uridine 5'-diphosphate + 2'-Deamino-2'-hydroxyparomamine; enzyme: 2-deoxystreptamine N-acetyl-D-glucosaminyltransferase
6. 2-Deoxystreptamine + Uridine diphosphate-N-acetylglucosamine <=> Uridine 5'-diphosphate + 2'-N-Acetylparomamine; enzyme: 2-deoxystreptamine N-acetyl-D-glucosaminyltransferase
7. 2'-N-Acetylparomamine + Water <=> Paromamine + Acetic acid; enzyme: 2'-N-acetylparomamine deacetylase
8. 6'''-Deamino-6'''-oxoneomycin C + L-Glutamic acid <=> Neomycin C + Oxoglutaric acid; enzyme: Neamine transaminase NeoN
9. Neomycin C <=> Neomycin B; enzyme: Radical SAM superfamily protein
10. 6'-Dehydro-6'-oxoparomamine + L-Glutamic acid <=> Neamine + Oxoglutaric acid; enzyme: Neamine transaminase NeoN
11. Neamine + 5-Phospho-alpha-D-ribose 1-diphosphate <=> Pyrophosphate + 5''-Phosphoribostamycin; enzyme:  Neamine phosphoribosyltransferase
12. 5''-Phosphoribostamycin + Water <=> Ribostamycin + Phosphate; enzyme:  5''-phosphoribostamycin phosphatase
13. Ribostamycin + Uridine diphosphate-N-acetylglucosamine <=> Uridine 5'-diphosphate +  2'''-N-Acetyl-6'''-deamino-6'''-hydroxyneomycin C; enzyme: UDP-GlcNAc:ribostamycin N-acetylglucosaminyltransferase
14.  2'''-N-Acetyl-6'''-deamino-6'''-hydroxyneomycin C + Water <=> 6'''-Deamino-6'''-hydroxyneomycin C  + Acetic acid; enzyme: 2'-N-acetylparomamine deacetylase

Compounds and other labels in the diagram:
 2'''-N-Acetyl-6'''-deamino-6'''-hydroxyneomycin C; 2'-Deamino-2'-hydroxyparomamine; 2'-N-Acetylparomamine; 2-Deoxy-scyllo-inosamine; 2-Deoxy-scyllo-inosose; 2-Deoxystreptamine; 2-Keto-glutaramic acid; 2-Oxoglutaramate; 3-Amino-2,3-dideoxy-scyllo-inosose; 5''-Phosphoribostamycin; 5-Phospho-alpha-D-ribose 1-diphosphate; 6'''-Deamino-6'''-hydroxyneomycin C ; 6'''-Deamino-6'''-oxoneomycin C; 6'-Dehydro-6'-oxoparomamine; Acetic acid; D-Glucose; Glucose 6-phosphate; L-Glutamic acid; L-Glutamine; NAD; NADH; Neamine; Neomycin B; Neomycin C; Oxoglutaric acid; Paromamine; Ribostamycin; Uridine 5'-diphosphate; Uridine diphosphate-N-acetylglucosamine; Uridine diphosphate glucose

Description:
Neomycins are aminocyclitol antibiotics belonging to a broad spectrum of highly toxic antimicrobials and in this case, are shown to be produced by Streptomyces rubrolavendulae. Neomycin exists in two active forms of stereoisomers: neomycin B and neomycin C and a relatively inactive degenerate form in small quantities: neomycin A. Among many of its uses, neomycin was used to treat the illness tuberculosis but was deemed too toxic in its display of side effect.; it is now generally used to control infection during intestinal surgery. This pathway shows the biosynthesis of the active forms of neomycin: neomycin C and neomycin B from D-glucose. While the initial section of this pathway resembles the use of enzymes in similar pathways like the paromamine biosynthesis I and ribostamycin biosynthesis, the enzymes that are specific to the biosynthesis of neomycin are those involved in the five final steps of the pathway starting from ribostamycin. As shown in the pathway, these include UDP-GlcNAc: ribostamycin N-acetylglucosaminyltransferase, 2'-N-acetylparomamine deacetylase, paromamine 6'-oxidase, neamine transaminase NeoN, and radical SAM superfamily protein. It should be noted that the stereoisomer neomycin C is made first from which neomycin B is synthesized and this is an example of an epimerization reaction at C-5'' of neomycin C to B.

References:
PMID 6698890